Pyridoxal 5'-phosphate salvage in Photobacterium aphoticum

Class: Cofactor metabolism. Proteins placed by automatic annotation (unreviewed entries).

Sub-pathway: pyridoxal 5'-phosphate from pyridoxal
Step 1 of 1: pyridoxal kinase (EC 2.7.1.35). Genes: pdxY (ABT58_10055, A0A090QKN8)
  pyridoxal + ATP = pyridoxal 5'-phosphate + ADP + H(+) [RHEA:10224]

Sub-pathway: pyridoxal 5'-phosphate from pyridoxine 5'-phosphate
Step 1 of 1: pyridoxal 5'-phosphate synthase (EC 1.4.3.5). Genes: pdxH (ABT58_18775, A0A0J1GHT7)
  pyridoxine 5'-phosphate + O2 = pyridoxal 5'-phosphate + H2O2 [RHEA:15149]
  pyridoxamine 5'-phosphate + O2 + H2O = pyridoxal 5'-phosphate + H2O2 + NH4(+) [RHEA:15817]
